One subsystem of EMBL GEMs Salipaludibacillus aurantiacus S9, a genome-scale metabolic model of Salipaludibacillus aurantiacus S9: 4 reactions and 5 genes.
The model file names no subsystems; reactions are grouped by the subsystem or pathway that their identifiers have in BiGG, VMH, KEGG or MetaCyc, so a group may be only a fragment of its pathway.

- Glycolate + O2 -> Glyoxylate + Hydrogen peroxide in the cytosol. Glycolate oxidase (EC 1.1.3.15), encoded by WP_093047926.1.
- Glyoxylate + H2O + NAD+ -> 2 H+ + NADH + Oxalate in the cytosol. Glyoxylate oxidase, encoded by WP_093047038.1 or WP_093056280.1.
- Glyoxylate + L-Serine <-> Glycine + Hydroxypyruvate in the cytosol. Serine-glyoxilate aminotransferase (EC 2.6.1.45), encoded by WP_093047400.1.
- Glycine + H2O + O2 -> Glyoxylate + Hydrogen peroxide + Ammonium in the cytosol. Glycine oxidase (EC 1.4.3.19, 1.4.3.3), encoded by WP_093055127.1.

Genes: WP_093047038.1, WP_093056280.1, WP_093047926.1, WP_093055127.1, WP_093047400.1

Subsystem: Glyoxylate and dicarboxylate metabolism